Carotenoid biosynthesis - Desemzia incerta
KEGG pathway dinc00906
Organism: Desemzia incerta (Prokaryotes > Bacteria > Bacilli > Desemzia)
Projected from a reference pathway through KEGG orthologs, so not all of it need apply to this organism.
Class: Metabolism > Metabolism of terpenoids and polyketides

[Staphyloxanthin biosynthesis, bacteria, farnesyl-PP => staphyloxanthin (module M01038, partly present)]
Step 1: trans,trans-Farnesyl diphosphate => Presqualene diphosphate. 2 trans,trans-Farnesyl diphosphate <=> Diphosphate + Presqualene diphosphate (R00702, EC 2.5.1.96). Catalysed by 4,4'-diapophytoene synthase: QNK01_06850.
Step 2: Presqualene diphosphate => 4,4'-Diapophytoene. Presqualene diphosphate <=> 4,4'-Diapophytoene + Diphosphate (R09793, EC 2.5.1.96). Catalysed by 4,4'-diapophytoene synthase: QNK01_06850.
Step 3: 4,4'-Diapophytoene => 4,4'-Diaponeurosporene. Reaction R07653. No gene is listed for this step.
Step 4: 4,4'-Diaponeurosporene => 4,4'-Diaponeurosporen-4-al. 4,4'-Diaponeurosporene + 2 Reduced acceptor + 2 Oxygen <=> 4,4'-Diaponeurosporen-4-al + 2 Acceptor + 3 H2O (R09727, EC 1.14.99.44). Catalysed by diapolycopene oxygenase: QNK01_06855.
Step 5: 4,4'-Diaponeurosporen-4-al => 4,4'-Diaponeurosporenic acid. 4,4'-Diaponeurosporen-4-al + Reduced acceptor + Oxygen <=> 4,4'-Diaponeurosporenic acid + Acceptor + H2O (R09728, EC 1.2.99.-). Catalysed by diapolycopene oxygenase: QNK01_06855.
Step 6: 4,4'-Diaponeurosporenic acid <=> Glucosyl-4,4'-diaponeurosporenoate (R07655, EC 2.4.1.-). Catalysed by 4,4'-diaponeurosporenoate glycosyltransferase: QNK01_06865.
Step 7: Glucosyl-4,4'-diaponeurosporenoate <=> Staphyloxanthin (R07656, EC 2.3.1.-). Catalysed by glycosyl-4,4'-diaponeurosporenoate acyltransferase: QNK01_06870.

[Further reactions]
* 15-cis-Phytoene => all-trans-Phytofluene. 15-cis-Phytoene + Acceptor <=> all-trans-Phytofluene + Reduced acceptor (R09692, EC 1.3.99.28, 1.3.99.29, 1.3.99.31). Catalysed by phytoene desaturase: crtI (QNK01_06845).
* all-trans-Phytofluene => all-trans-zeta-Carotene. all-trans-Phytofluene + Acceptor <=> all-trans-zeta-Carotene + Reduced acceptor (R04787, EC 1.3.99.28, 1.3.99.29, 1.3.99.31). Catalysed by phytoene desaturase: crtI.
* all-trans-zeta-Carotene => all-trans-Neurosporene. all-trans-zeta-Carotene + Reduced acceptor + Oxygen <=> all-trans-Neurosporene + 2 H2O + Acceptor (R04798, EC 1.3.99.26, 1.3.99.28, 1.3.99.31). Catalysed by phytoene desaturase: crtI.
* all-trans-Neurosporene => Lycopene. all-trans-Neurosporene + Reduced acceptor + Oxygen <=> Lycopene + Acceptor + 2 H2O (R04800, EC 1.3.99.26, 1.3.99.31). Catalysed by phytoene desaturase: crtI.
* 4,4'-Diaponeurosporene => 4,4'-Diaponeurosporenic acid. 4,4'-Diaponeurosporene + 3 Reduced acceptor + 3 Oxygen <=> 4,4'-Diaponeurosporenic acid + 3 Acceptor + 4 H2O (R07654). Catalysed by diapolycopene oxygenase: QNK01_06855.
* 4,4'-Diapolycopene => 4,4'-Diapolycopenedial. 4,4'-Diapolycopene + 4 Reduced acceptor + 4 Oxygen <=> 4,4'-Diapolycopenedial + 4 Acceptor + 6 H2O (R09671, EC 1.14.99.44). Catalysed by diapolycopene oxygenase: QNK01_06855.
